Organism: Alcanivorax borkumensis SK2, genome GCF_000009365.1 (Gammaproteobacteria); 5 of 7 orthologous groups of one pathway present.

- NrdD, Anaerobic ribonucleoside-triphosphate reductase (COG1328; EC 1.1.98.6): ABO_RS03675 (WP_011587996.1, 962 aa)
- Dcd, dCTP deaminase (COG0717; EC 3.5.4.13): ABO_RS08180 (WP_011588858.1, 189 aa)
- Dut, dUTP pyrophosphatase (dUTPase) (COG0756; EC 3.6.1.23): ABO_RS01065 (WP_011587509.1, 150 aa)
- ThyA, Thymidylate synthase (COG0207; EC 2.1.1.45): ABO_RS12015 (WP_011589618.1, 277 aa)
- Tmk, Thymidylate kinase (COG0125; EC 2.7.4.9): ABO_RS05550 (WP_011588357.1, 208 aa)
Not found in this genome: Dut2 (COG4508), ThyX (COG1351)

Pathway or system: Thymidylate biosynthesis.
